Organism: Quercus lobata
Source: MapMan bin assignment (PLAZA 5.0)

Polar (13):
- PIN6 (Auxin efflux carrier family protein)
- LOC115953231 (probable auxin efflux carrier component 1b)
- QL02p065183
- QL02p064750
- EIR1 (Auxin efflux carrier family protein)
- PID (Protein kinase superfamily protein)
- LOC115985386 (auxin efflux carrier component 2-like)
- PIN8 (Auxin efflux carrier family protein)
- QL02p087657
- LOC115968358 (auxin efflux carrier component 2-like)
- PIN1 (Auxin efflux carrier family protein)
- PIN5 (Auxin efflux carrier family protein)
- PIN4 (Auxin efflux carrier family protein)

Efflux transporter (10):
LOC115995061, LOC115988072, LOC115949638, LOC115953616, LOC115949637, LOC115974720, LOC115988073, LOC115974045, LOC115974082, LOC115986715

Efflux transporter (1):
- ABCB19 (ATP binding cassette subfamily B19)

MapMan bin: Phytohormone action > auxin > transport
Identifier: 11.2.4
Parent bin: Phytohormone action > auxin
Child terms with annotated genes: Phytohormone action > auxin > transport > polar auxin transport (13); Phytohormone action > auxin > transport > auxin efflux transporter (PILS) (10); Phytohormone action > auxin > transport > auxin efflux transporter (ABCB19) (1)
